L-methionine biosynthesis via salvage pathway in Lutibacter oricola

Class: Amino-acid biosynthesis. Proteins placed by automatic annotation (unreviewed entries).

Other members. Genes: SAMN05444411_102132 (A0A1H2W8S6)
